Adenosylcobalamin biosynthesis in Blastococcus mobilis

Class: Cofactor biosynthesis. Proteins placed by automatic annotation (unreviewed entries).

Sub-pathway: cob(II)yrinate a,c-diamide from precorrin-2 (aerobic route)
Step 9 of 10: hydrogenobyrinic acid a,c-diamide synthase (glutamine-hydrolyzing) (EC 6.3.5.9). Genes: cobB (SAMN06272737_11940, A0A238YE54)
  hydrogenobyrinate + 2 L-glutamine + 2 ATP + 2 H2O = hydrogenobyrinate a,c-diamide + 2 L-glutamate + 2 ADP + 2 phosphate + 2 H(+) [RHEA:12544]

Sub-pathway: cob(II)yrinate a,c-diamide from sirohydrochlorin (anaerobic route)
Step 6 of 10: cobalt-precorrin-5B (C(1))-methyltransferase (EC 2.1.1.195). Genes: cbiD (SAMN06272737_11933, A0A238YDU5)
  Co-precorrin-5B + S-adenosyl-L-methionine = Co-precorrin-6A + S-adenosyl-L-homocysteine [RHEA:26285]

Sub-pathway: adenosylcobalamin from cob(II)yrinate a,c-diamide
Step 2 of 7: corrinoid adenosyltransferase (EC 2.5.1.17). Genes: SAMN06272737_107139 (A0A238WDI4)
  2 cob(II)yrinate a,c diamide + reduced [electron-transfer flavoprotein] + 2 ATP = 2 adenosylcob(III)yrinate a,c-diamide + 2 triphosphate + oxidized [electron-transfer flavoprotein] + 3 H(+) [RHEA:11528]
  2 cob(II)alamin + reduced [electron-transfer flavoprotein] + 2 ATP = 2 adenosylcob(III)alamin + 2 triphosphate + oxidized [electron-transfer flavoprotein] + 3 H(+) [RHEA:28671]
Step 5 of 7: adenosylcobinamide-phosphate guanylyltransferase (EC 2.7.7.62); adenosylcobinamide kinase (EC 2.7.1.156). Genes: SAMN06272737_11846 (A0A238Y7D4)
  adenosylcob(III)inamide phosphate + GTP + H(+) = adenosylcob(III)inamide-GDP + diphosphate [RHEA:22712]
  adenosylcob(III)inamide + GTP = adenosylcob(III)inamide phosphate + GDP + H(+) [RHEA:15765]
  adenosylcob(III)inamide + ATP = adenosylcob(III)inamide phosphate + ADP + H(+) [RHEA:15769]
Step 7 of 7: adenosylcobinamide-GDP ribazoletransferase (EC 2.7.8.26). Genes: cobS (SAMN06272737_10585, A0A238VX59)
  alpha-ribazole + adenosylcob(III)inamide-GDP = adenosylcob(III)alamin + GMP + H(+) [RHEA:16049]
  alpha-ribazole 5'-phosphate + adenosylcob(III)inamide-GDP = adenosylcob(III)alamin 5'-phosphate + GMP + H(+) [RHEA:23560]

Not placed at a step:
Other members. Genes: cobD (SAMN06272737_10578, A0A238VW47), SAMN06272737_11935 (A0A238YCE8), SAMN06272737_11930 (A0A238YCG0), cobQ (SAMN06272737_11936, A0A238YCP0), cbiN (SAMN06272737_11942, A0A238YCP1), cbiM (SAMN06272737_11941, A0A238YD42), SAMN06272737_11934 (A0A238YDI1), SAMN06272737_11931 (A0A238YDR2), SAMN06272737_11932 (A0A238YEH5)
